One carbon pool by folate - Alkalilimnicola ehrlichii
KEGG pathway aeh00670
Organism: Alkalilimnicola ehrlichii (Prokaryotes > Bacteria > other Gammaproteobacteria > Alkalilimnicola)
The steps and any description are KEGG's general ones. This genome's genes are matched to them by orthology.
Class: Metabolism > Metabolism of cofactors and vitamins

## C1-unit interconversion, prokaryotes (module M00140, partly present)
(1) Tetrahydrofolate <=> 5,10-Methylenetetrahydrofolate. 5,10-Methylenetetrahydrofolate + Glycine + H2O <=> Tetrahydrofolate + L-Serine (R00945, EC 2.1.2.1). Catalysed by glycine hydroxymethyltransferase: Mlg_0373.
(2) 5,10-Methylenetetrahydrofolate <=> 5,10-Methenyltetrahydrofolate. 5,10-Methylenetetrahydrofolate + NADP+ <=> 5,10-Methenyltetrahydrofolate + NADPH (R01220, EC 1.5.1.5). Catalysed by methylenetetrahydrofolate dehydrogenase (NADP+) / methenyltetrahydrofolate cyclohydrolase: Mlg_0591.
(3) 5,10-Methenyltetrahydrofolate <=> 10-Formyltetrahydrofolate. 5,10-Methenyltetrahydrofolate + H2O <=> 10-Formyltetrahydrofolate + H+ (R01655, EC 3.5.4.9). Catalysed by methylenetetrahydrofolate dehydrogenase (NADP+) / methenyltetrahydrofolate cyclohydrolase: Mlg_0591.
(4) 10-Formyltetrahydrofolate <=> Tetrahydrofolate. Reaction R00943. No gene is listed for this step.

## Further reactions
* 5-Methyltetrahydrofolate <=> Tetrahydrofolate. 5-Methyltetrahydrofolate + L-Homocysteine <=> Tetrahydrofolate + L-Methionine (R00946, EC 2.1.1.13). Catalysed by 5-methyltetrahydrofolate--homocysteine methyltransferase: Mlg_2132.
* Tetrahydrofolate <=> 5,10-Methylenetetrahydrofolate. [Protein]-S8-aminomethyldihydrolipoyllysine + Tetrahydrofolate <=> Dihydrolipoylprotein + 5,10-Methylenetetrahydrofolate + Ammonia (R04125, EC 2.1.2.10). Catalysed by glycine cleavage system T protein (aminomethyltransferase): Mlg_2576.
* 5,10-Methylenetetrahydrofolate <=> Dihydrofolate. dUMP + 5,10-Methylenetetrahydrofolate <=> Dihydrofolate + dTMP (R02101, EC 2.1.1.45). Catalysed by thymidylate synthase: Mlg_0371.
* Dihydrofolate <=> Tetrahydrofolate. Tetrahydrofolate + NAD+ <=> Dihydrofolate + NADH + H+ (R00936, EC 1.5.1.3). Catalysed by dihydrofolate reductase: Mlg_0423.
* Dihydrofolate <=> Tetrahydrofolate. Tetrahydrofolate + NADP+ <=> Dihydrofolate + NADPH + H+ (R00939, EC 1.5.1.3). Catalysed by dihydrofolate reductase: Mlg_0423.
* 5,10-Methylenetetrahydrofolate => 5-Methyltetrahydrofolate. 5-Methyltetrahydrofolate + NAD+ <=> 5,10-Methylenetetrahydrofolate + NADH + H+ (R07168, EC 1.5.1.54). Catalysed by methylenetetrahydrofolate reductase (NADH): Mlg_2264.
* 5,10-Methenyltetrahydrofolate => Folinic acid. Folinic acid <=> 5,10-Methenyltetrahydrofolate + H2O (R02300, EC 2.1.2.10). Catalysed by glycine cleavage system T protein (aminomethyltransferase): Mlg_2576.
* Folinic acid => 5,10-Methenyltetrahydrofolate. ATP + Folinic acid + H+ <=> ADP + Orthophosphate + 5,10-Methenyltetrahydrofolate (R02301, EC 6.3.3.2). Catalysed by 5-formyltetrahydrofolate cyclo-ligase: Mlg_2538.
* 5,10-Methenyltetrahydrofolate => Tetrahydrofolate. 5'-Phosphoribosylglycinamide + 5,10-Methenyltetrahydrofolate + H2O <=> 5'-Phosphoribosyl-N-formylglycinamide + Tetrahydrofolate (R04326, EC 2.1.2.2). Catalysed by phosphoribosylglycinamide formyltransferase 1: Mlg_0515.
* 10-Formyltetrahydrofolate => Tetrahydrofolate. 10-Formyltetrahydrofolate + H2O <=> Formate + Tetrahydrofolate (R00944, EC 3.5.1.10). Catalysed by formyltetrahydrofolate deformylase: Mlg_2099.
* 10-Formyltetrahydrofolate => Tetrahydrofolate. L-Methionyl-tRNA + 10-Formyltetrahydrofolate <=> Tetrahydrofolate + N-Formylmethionyl-tRNA (R03940, EC 2.1.2.9). Catalysed by methionyl-tRNA formyltransferase: Mlg_2627.
* 10-Formyltetrahydrofolate <=> Tetrahydrofolate. 10-Formyltetrahydrofolate + 5'-Phosphoribosylglycinamide <=> Tetrahydrofolate + 5'-Phosphoribosyl-N-formylglycinamide (R04325, EC 2.1.2.2). Catalysed by phosphoribosylglycinamide formyltransferase 1: Mlg_0515.
* 10-Formyltetrahydrofolate <=> Tetrahydrofolate. 10-Formyltetrahydrofolate + 1-(5'-Phosphoribosyl)-5-amino-4-imidazolecarboxamide <=> Tetrahydrofolate + 1-(5'-Phosphoribosyl)-5-formamido-4-imidazolecarboxamide (R04560, EC 2.1.2.3). Catalysed by phosphoribosylaminoimidazolecarboxamide formyltransferase / IMP cyclohydrolase: Mlg_0611.
* Folate => Tetrahydrofolate. Tetrahydrofolate + 2 NAD+ <=> Folate + 2 NADH + 2 H+ (R00937, EC 1.5.1.3). Catalysed by dihydrofolate reductase: Mlg_0423.
* Folate => Tetrahydrofolate. Tetrahydrofolate + 2 NADP+ <=> Folate + 2 NADPH + 2 H+ (R00940, EC 1.5.1.3). Catalysed by dihydrofolate reductase: Mlg_0423.
* Folate <=> Dihydrofolate. Dihydrofolate + NAD+ <=> Folate + NADH + H+ (R02235, EC 1.5.1.3). Catalysed by dihydrofolate reductase: Mlg_0423.
* Folate <=> Dihydrofolate. Dihydrofolate + NADP+ <=> Folate + NADPH + H+ (R02236, EC 1.5.1.3). Catalysed by dihydrofolate reductase: Mlg_0423.

## Modules complete in this genome
* Glycine cleavage system (M00621)
